Organism: Lolium perenne
Source: MapMan bin assignment (PLAZA 5.0)

Genes assigned to this bin (2):
- V3.Lp_chr4_0G23204
- V3.Lp_chr5_0G7026

MapMan bin: Multi-process regulation > calcium-dependent signalling > SnRK2-interacting calcium sensor activities > SCS-clade calcium sensor
Identifier: 27.7.3.1
Parent bin: Multi-process regulation > calcium-dependent signalling > SnRK2-interacting calcium sensor activities
